MapMan bin: Carbohydrate metabolism > sucrose metabolism > biosynthesis > cytosolic fructose-bisphosphate aldolase
Species: Brassica oleracea
Database: MapMan bin assignment (PLAZA 5.0)
Identifier: 3.1.2.2
Parent bin: Carbohydrate metabolism > sucrose metabolism > biosynthesis

Genes assigned to this bin (6):
BolC4t25574H, BolC6t37266H, BolC1t02181H, BolC8t50431H, BolC4t28029H, BolC9t60058H
